Organism: Rattus norvegicus (translated from human by orthology)

Regulation collected from pathway and interaction resources:
F1LX35 inhibits [this gene product] [DIP, HINT, HPRD, IntAct, Lit-BM-17, SPIKE, Wang; PMID 10956646, 10801128, 10880535, 17145710]
Il1r2 acts on [this gene product] [Cellinker, Wojtowicz2020; PMID 32822567]
Signalling regulators without a cited paper, each activates [this gene product]: Ifng [Wang]
Rela induces transcription of [this gene product] [CytReg, ExTRI; PMID 16497967, 17869641, 20950605]
Rel induces transcription of [this gene product] [CytReg, GEREDB; PMID 16497967, 17567982]
Smad3 (SMAD family member 3) induces transcription of [this gene product] [CytReg, ExTRI, NTNU.Curated; PMID 18334541, 22039367]
A0A8I6AJP7 induces transcription of [this gene product] [CytReg; PMID 21731497]
A6HB98 induces transcription of [this gene product] [CytReg, Pavlidis2021; PMID 17900530]
A6HC66 induces transcription of [this gene product] [CytReg; PMID 28383556]
A6JXQ0 induces transcription of [this gene product] [CytReg, TFactS; PMID 16497967]
Creb1 (Cyclic AMP-responsive element-binding protein 1) induces transcription of [this gene product] [CytReg, ExTRI, NTNU.Curated; PMID 18334541]
Fos (Protein c-Fos) induces transcription of [this gene product] [ExTRI, NTNU.Curated; PMID 22537850]
Irf1 induces transcription of [this gene product] [CytReg, ExTRI; PMID 23271704]
Nfatc1 induces transcription of [this gene product] [CytReg, PAZAR, TFactS; PMID 16497967]
Nfkb1 induces transcription of [this gene product] [CytReg, TRRUST, DoRothEA confidence D; PMID 16497967]
Nfkb2 induces transcription of [this gene product] [CytReg; PMID 16497967]
Relb induces transcription of [this gene product] [CytReg; PMID 17900530]
Smad4 (SMAD family member 4) induces transcription of [this gene product] [CytReg, ExTRI, NTNU.Curated; PMID 18334541]
Smad7 induces transcription of [this gene product] [CytReg, ExTRI, NTNU.Curated; PMID 18334541]
Binding partners, no direction known: [this gene product] [HINT, HPRD; PMID 11827482, 11853672, 11862220, 12715002, 12721620, 12755599, 14749821, 22505257, 29572442]; Tnfsf13 [HPRD, InnateDB; PMID 12370363]

Target: A6IWR8
Identifier: A6IWR8